A KEGG organism pathway
Organism: Rhodococcus coprophilus (Prokaryotes > Bacteria > Actinomycetota > Rhodococcus)
The steps and any description are KEGG's general ones. This genome's genes are matched to them by orthology.

[Genes]
  ddl (NCTC10994_04103): d-alanine-d-alanine ligase [K01921; EC 6.3.2.4]
  alr_2 (NCTC10994_03777): alanine racemase [K01775; EC 5.1.1.1]
  murF (NCTC10994_00046): UDP-N-acetylmuramoyl-tripeptide-d-alanyl-d-alanine ligase murf [K01929; EC 6.3.2.10]
  mraY (NCTC10994_00047): phospho-n-acetylmuramoyl-pentapeptide-transferasemray [K01000; EC 2.7.8.13]
  murG (NCTC10994_00050): undecaprenyldiphospho-muramoylpentapeptide beta-N-acetylglucosaminyltransferase [K02563; EC 2.4.1.227]

Name of this pathway: Vancomycin resistance - Rhodococcus coprophilus
KEGG pathway rcr01502
Class: Human Diseases > Drug resistance: antimicrobial
